MapMan bin: Phytohormones > jasmonic acid > conjugation and degradation > jasmonoyl-amino acid hydroxylase
Species: Arabidopsis thaliana
Database: MapMan bin assignment (Mercator4 X4, Ensembl Plants 39)
Identifier: 11.7.3.4
Parent bin: Phytohormones > jasmonic acid > conjugation and degradation

Genes assigned to this bin (3):
- CYP94B3 (cytochrome P450, family 94, subfamily B, polypeptide 3)
- CYP94B1 (cytochrome P450, family 94, subfamily B, polypeptide 1)
- CYP94B2 (cytochrome P450, family 94, subfamily B, polypeptide 2)
